Lysosome - Serratia sp. AS12
KEGG pathway srs04142
Organism: Serratia sp. AS12 (Prokaryotes > Bacteria > Enterobacteria > Serratia)
Projected from a reference pathway through KEGG orthologs, so not all of it need apply to this organism.
Class: Cellular Processes > Transport and catabolism

## Genes
  SerAS12_2178: Glucosylceramidase [K01201; EC 3.2.1.45]
  SerAS12_0479: Beta-N-acetylhexosaminidase [K12373; EC 3.2.1.52]
  SerAS12_1204: Beta-N-acetylhexosaminidase [K12373; EC 3.2.1.52]
